Organism: Rattus norvegicus (translated from human by orthology)

Regulation collected from pathway and interaction resources:
1. Hic1 acts on [this gene product] [SPIKE; PMID 16690027]
2. Signalling regulators without a cited paper, each inhibits [this gene product]: Tgfb1 [Wang]
3. Jun (Transcription factor Jun) induces transcription of [this gene product] [NTNU.Curated, RegNetwork, TRED, DoRothEA confidence D; PMID 10753873, 10871606, 12670924]
4. Klf5 induces transcription of [this gene product] [ARACNe-GTEx, ExTRI, TRRUST, DoRothEA confidence A; PMID 19668233, 20484041, 22632819]
5. Hic1 induces transcription of [this gene product] [ExTRI, TFe, DoRothEA confidence A; PMID 16690027, 19525223]
6. Creb3l1 (Cyclic AMP-responsive element-binding protein 3-like protein 1) represses transcription of [this gene product] [GOA; PMID 27121396]
7. Ets1 induces transcription of [this gene product] [RegNetwork, TRED, TRRUST, DoRothEA confidence A; PMID 9668098]
8. Fos (Protein c-Fos) induces transcription of [this gene product] [ExTRI, NTNU.Curated, TRRUST, DoRothEA confidence D; PMID 10753873]
9. Jund (Transcription factor JunD) induces transcription of [this gene product] [ExTRI, NTNU.Curated, TRRUST, DoRothEA confidence D; PMID 10753873]
10. Rara induces transcription of [this gene product] [ExTRI, TRRUST, DoRothEA confidence D; PMID 11077050]
11. Sp1 (Transcription factor Sp1) induces transcription of [this gene product] [ExTRI, TRRUST, DoRothEA confidence D; PMID 10871606]
12. Binding partners, no direction known: A6J690 [HPRD, SPIKE; PMID 16713569]; Fgf2 [HINT, HPRD, IntAct, Lit-BM-17, SPIKE; PMID 11509569, 16257968, 16713569]; Fibp [HPRD, SPIKE; PMID 11509569, 16713569]; Hspg2 [HPRD, Lit-BM-17, SPIKE; PMID 11148217, 16713569]

Target: A6IJN7
Identifier: A6IJN7